Organism: Cucumis sativus L.
Source: MapMan bin assignment (PLAZA 5.0)

Genes assigned to this bin (1):
- CsaV3_6G008580

MapMan bin: Protein homeostasis > ubiquitin-proteasome system > ubiquitin-fold protein deconjugation > RUB deconjugation > COP9 signalosome complex > component CSN7
Identifier: 19.2.3.3.1.7
Parent bin: Protein homeostasis > ubiquitin-proteasome system > ubiquitin-fold protein deconjugation > RUB deconjugation > COP9 signalosome complex
